Pyridoxal 5'-phosphate salvage in Embleya scabrispora

Class: Cofactor metabolism. Proteins placed by automatic annotation (unreviewed entries).

Sub-pathway: pyridoxal 5'-phosphate from pyridoxine 5'-phosphate
Step 1 of 1: pyridoxal 5'-phosphate synthase (EC 1.4.3.5). Genes: pdxH (B4N89_17405, A0A1T3P040)
  pyridoxine 5'-phosphate + O2 = pyridoxal 5'-phosphate + H2O2 [RHEA:15149]
  pyridoxamine 5'-phosphate + O2 + H2O = pyridoxal 5'-phosphate + H2O2 + NH4(+) [RHEA:15817]
